One subsystem of AGORA2 Actinomyces johnsonii F0542, a genome-scale metabolic model of Actinomyces johnsonii F0542, version 2.01: 15 reactions and 18 genes.

reaction | equation | compartment | EC | gene rule | PMID
aldehyde dehydrogenase (aminoacetaldehyde, nad[c]) | Aminoacetaldehyde + H2O + NAD+ <=> Glycine + 2 H+ + NADH | cytosol | 1.2.1.3 | HMPREF1979_RS01425 | -
2-Oxogluterate synthase | CO2 + NADH + Succinyl-CoA => 2-Oxoglutarate + CoA + NAD+ | cytosol | 1.2.4.2, 1.8.1.4, 2.3.1.61 | HMPREF1979_RS13600 | -
alcohol dehydrogenase (glycerol) | D-Glyceraldehyde + H+ + NADH <=> Glycerol + NAD+ | cytosol | 1.1.1.1 | HMPREF1979_RS14775 or HMPREF1979_RS10005 | -
Dihydroxyacetone phosphotransferase | glycerone + Phosphoenolpyruvate => Dihydroxyacetone phosphate + Pyruvate | cytosol | 2.7.1.121 | (HMPREF1979_RS06340 or HMPREF1979_RS12200) or HMPREF1979_RS06345 | -
D-Lactate Dehydrogenase | D-lactate + NAD+ <=> H+ + NADH + Pyruvate | cytosol | 1.1.1.28 | - | -
pyruvate formate lyase | CoA + Pyruvate => Acetyl-CoA + Formate | cytosol | 2.3.1.54 | (HMPREF1979_RS10520 or HMPREF1979_RS10525) or HMPREF1979_RS10515 | -
Acetyl-CoA:carbon-dioxide ligase (ADP-forming) | Acetyl-CoA + Carboxybiotin-carboxyl-carrier protein => Holocarboxylase (biotin covalent bound to Lys residue of apoC) + Malonyl-CoA | cytosol | 6.4.1.2 | HMPREF1979_RS07875 and HMPREF1979_RS07875 | -
phosphotransacetylase | Acetyl-CoA + phosphate <=> Acetyl phosphate + CoA | cytosol | 2.3.1.8 | HMPREF1979_RS11505 | -
acetate kinase | Acetate + ATP <=> Acetyl phosphate + ADP | cytosol | 2.7.2.1 | HMPREF1979_RS11500 | -
acylphosphatase (2) | Acetyl phosphate + H2O => Acetate + H+ + phosphate | cytosol | 3.6.1.7 | HMPREF1979_RS13230 | -
Hydroxyacylglutathione Hydrolase | H2O + (R)-S-lactoylglutathionate(1-) => Reduced glutathione + H+ + D-lactate | cytosol | 3.1.2.6 | HMPREF1979_RS06690 | -
L-Lactate dehydrogenase, irreversible | 2 Ferricytochrome c + L-lactate => 2 Ferrocytochrome C + 2 H+ + Pyruvate | cytosol | - | HMPREF1979_RS11035 or HMPREF1979_RS00485 | -
L-Lactate dehydrogenase (ubiquinone) | L-lactate + Ubiquinone-8 => Pyruvate + Ubiquinol-8 | cytosol | 1.1.2.3 | HMPREF1979_RS11035 or HMPREF1979_RS00485 | -
L-Lactate dehydrogenase (menaquinone) | L-lactate + Menaquinone 8 => Menaquinol 8 + Pyruvate | cytosol | 1.1.2.3 | HMPREF1979_RS11035 or HMPREF1979_RS00485 | -
Malic Enzyme (NADP) | L-malate + NADP+ => CO2 + NADPH + Pyruvate | cytosol | 1.1.1.40 | HMPREF1979_RS02730 | -

Genes: HMPREF1979_RS01425, HMPREF1979_RS07875, HMPREF1979_RS11500, HMPREF1979_RS13230, HMPREF1979_RS13600, HMPREF1979_RS14775, HMPREF1979_RS10005, HMPREF1979_RS06340, HMPREF1979_RS12200, HMPREF1979_RS06345, HMPREF1979_RS06690, HMPREF1979_RS11035, HMPREF1979_RS00485, HMPREF1979_RS02730, HMPREF1979_RS10520, HMPREF1979_RS10525, HMPREF1979_RS10515, HMPREF1979_RS11505

Subsystem: Pyruvate metabolism